Galactose metabolism in Zeimonas arvi

Class: Carbohydrate metabolism. Proteins placed by automatic annotation (unreviewed entries).

Member: UDP-glucose 4-epimerase (EC 5.1.3.2). Genes: galE (FHP08_03120, A0A5C8P608)
  UDP-alpha-D-glucose = UDP-alpha-D-galactose [RHEA:22168]
